# Xylene degradation - Luteibacter aegosomatis
KEGG pathway laeg00622
Organism: Luteibacter aegosomatis (Prokaryotes > Bacteria > other Gammaproteobacteria > Luteibacter)
The steps and any description are KEGG's general ones. This genome's genes are matched to them by orthology.
Only part of this genome's gene assignments is listed here.
Class: Metabolism > Xenobiotics biodegradation and metabolism

Reactions:
  2-Hydroxy-5-methyl-cis,cis-muconic semialdehyde => 2-Hydroxy-5-methyl-cis,cis-muconate. 2-Hydroxy-5-methyl-cis,cis-muconic semialdehyde + NAD+ + H2O <=> 2-Hydroxy-5-methyl-cis,cis-muconate + NADH + H+ (R05353, EC 1.2.1.85). Catalysed by aminomuconate-semialdehyde/2-hydroxymuconate-6-semialdehyde dehydrogenase: L2Y94_07345.
